Organism: Rodentibacter trehalosifermentans. Proteins placed by automatic annotation (unreviewed entries).

Sub-pathway: menaquinol from 1,4-dihydroxy-2-naphthoate
Step 1 of 2: 1,4-dihydroxy-2-naphthoate polyprenyltransferase (EC 2.5.1.74). Genes: menA (BKK52_11815, A0A1V3IM36)
  an all-trans-polyprenyl diphosphate + 1,4-dihydroxy-2-naphthoate + H(+) = a 2-demethylmenaquinol + CO2 + diphosphate [RHEA:26478]

Not placed at a step:
Member: o-succinylbenzoate synthase (EC 4.2.1.113). Genes: menC (BKK52_07910, A0A1V3IZN9)
  (1R,6R)-6-hydroxy-2-succinyl-cyclohexa-2,4-diene-1-carboxylate = 2-succinylbenzoate + H2O [RHEA:10196]
Member: isochorismate synthase (EC 5.4.4.2). Genes: menF (BKK52_12200, A0A1V3IUP7)
  chorismate = isochorismate [RHEA:18985]
Member: 2-succinyl-5-enolpyruvyl-6-hydroxy-3-cyclohexene-1-carboxylic-acid synthase (EC 2.2.1.9). Genes: menD (BKK52_12205, A0A1V3IUC4)
  isochorismate + 2-oxoglutarate + H(+) = 5-enolpyruvoyl-6-hydroxy-2-succinyl-cyclohex-3-ene-1-carboxylate + CO2 [RHEA:25593]
Member: 2-succinyl-6-hydroxy-2,4-cyclohexadiene-1-carboxylate synthase (EC 4.2.99.20). Genes: menH (BKK52_12210, A0A1V3IU64)
  5-enolpyruvoyl-6-hydroxy-2-succinyl-cyclohex-3-ene-1-carboxylate = (1R,6R)-6-hydroxy-2-succinyl-cyclohexa-2,4-diene-1-carboxylate + pyruvate [RHEA:25597]
Member: 1,4-dihydroxy-2-naphthoyl-CoA synthase (EC 4.1.3.36). Genes: menB (BKK52_07915, A0A1V3IZA5)
  2-succinylbenzoyl-CoA + H(+) = 1,4-dihydroxy-2-naphthoyl-CoA + H2O [RHEA:26562]

Pathway: menaquinone biosynthesis (quinol/quinone metabolism) in Rodentibacter trehalosifermentans.
